Organism: Ostreococcus lucimarinus
Source: MapMan bin assignment (Mercator4 X4, Ensembl Plants 39)

Genes assigned to this bin (1):
- OSTLU_7779 (predicted protein)

MapMan bin: Protein translocation > mitochondrion > outer mitochondrion membrane TOM translocation system > Tom20 component
Identifier: 23.2.1.5
Parent bin: Protein translocation > mitochondrion > outer mitochondrion membrane TOM translocation system
